Organism: Larkinella knui. Proteins placed by automatic annotation (unreviewed entries).

Member: tRNA-guanosine(34) preQ1 transglycosylase (EC 2.4.2.29). Genes: tgt (EHT87_13825, A0A3P1CQT1)
  7-aminomethyl-7-carbaguanine + guanosine(34) in tRNA = 7-aminomethyl-7-carbaguanosine(34) in tRNA + guanine [RHEA:24104]
Member: S-adenosylmethionine:tRNA ribosyltransferase-isomerase (EC 2.4.99.17). Genes: queA (EHT87_18080, A0A3P1CLR1), queA (EHT87_08940, A0A3P1CN53)
  7-aminomethyl-7-carbaguanosine(34) in tRNA + S-adenosyl-L-methionine = epoxyqueuosine(34) in tRNA + adenine + L-methionine + 2 H(+) [RHEA:32155]
Member: epoxyqueuosine reductase (EC 1.17.99.6). Genes: queG (EHT87_01605, A0A3P1CZ71)
  epoxyqueuosine(34) in tRNA + AH2 = queuosine(34) in tRNA + A + H2O [RHEA:32159]

Pathway: tRNA-queuosine biosynthesis (trna modification) in Larkinella knui.
